Tricarboxylic acid cycle in Pseudomonas meliae

Class: Carbohydrate metabolism. Proteins placed by automatic annotation (unreviewed entries).

Sub-pathway: succinate from succinyl-CoA (ligase route)
Step 1 of 1: succinate--CoA ligase (ADP-forming) (EC 6.2.1.5); succinate--CoA ligase (GDP-forming) (EC 6.2.1.4). Genes: sucD (ALO64_03886, A0A0P9UHF3), sucC (ALO64_03885, A0A0P9UQG2)
  succinate + ATP + CoA = succinyl-CoA + ADP + phosphate [RHEA:17661]
  GTP + succinate + CoA = succinyl-CoA + GDP + phosphate [RHEA:22120]

Sub-pathway: fumarate from succinate (eukaryal route)
Step 1 of 1: succinate dehydrogenase (EC 1.3.5.1). Genes: ALO64_03880 (A0A0P9UHF2)
  a quinone + succinate = fumarate + a quinol [RHEA:40523]

Sub-pathway: (S)-malate from fumarate
Step 1 of 1: fumarate hydratase (EC 4.2.1.2). Genes: fumC (ALO64_00647, A0A0P9V6T2), fumC (ALO64_03765, A0A0P9VWK7)
  (S)-malate = fumarate + H2O [RHEA:12460]

Sub-pathway: oxaloacetate from (S)-malate (quinone route)
Step 1 of 1: malate dehydrogenase (quinone) (EC 1.1.5.4). Genes: mqo (ALO64_04771, A0A0P9UEU2), mqo (ALO64_01932, A0A0P9XH46)
  (S)-malate + a quinone = a quinol + oxaloacetate [RHEA:46012]

Sub-pathway: isocitrate from oxaloacetate
Step 1 of 2: citrate synthase (unknown stereospecificity) (EC 2.3.3.16); citrate (Si)-synthase (EC 2.3.3.1). Genes: ALO64_03877 (A0A0P9VB96)
  oxaloacetate + acetyl-CoA + H2O = citrate + CoA + H(+) [RHEA:16845]
Step 1 of 2: citrate synthase (unknown stereospecificity) (EC 2.3.3.16); citrate (Si)-synthase (EC 2.3.3.1); 2-methylcitrate synthase (EC 2.3.3.5). Genes: ALO64_04680 (A0A0P9UCR5)
  oxaloacetate + acetyl-CoA + H2O = citrate + CoA + H(+) [RHEA:16845]
  propanoyl-CoA + oxaloacetate + H2O = (2S,3S)-2-methylcitrate + CoA + H(+) [RHEA:23780]
Step 2 of 2: aconitate hydratase (EC 4.2.1.3). Genes: ALO64_02976 (A0A0N8S3H0)
  citrate = D-threo-isocitrate [RHEA:10336]
Step 2 of 2: aconitate hydratase (EC 4.2.1.3); 2-methylisocitrate dehydratase (EC 4.2.1.99). Genes: ALO64_04247 (A0A0P9UU11)
  citrate = D-threo-isocitrate [RHEA:10336]
  (2S,3R)-3-hydroxybutane-1,2,3-tricarboxylate = 2-methyl-cis-aconitate + H2O [RHEA:17941]

Not placed at a step:
Other members. Genes: ALO64_03879 (A0A0P9UQF2)
